A KEGG organism pathway
Organism: Nitrosomonas eutropha (Prokaryotes > Bacteria > Betaproteobacteria > Nitrosomonas)
Genes are placed on KEGG's reference pathway by orthology. The organism may not use every step.

Reactions:
  Phenylpyruvate <=> L-Phenylalanine. L-Phenylalanine + 2-Oxoglutarate <=> Phenylpyruvate + L-Glutamate (R00694, EC 2.6.1.1, 2.6.1.9). Catalysed by aspartate aminotransferase: Neut_1083; histidinol-phosphate aminotransferase: Neut_1569, Neut_1905.
  D-Phenylalanine <=> Phenylpyruvate. D-Phenylalanine + 2-Oxoglutarate <=> Phenylpyruvate + D-Glutamate (R01582, EC 2.6.1.21). Catalysed by D-alanine transaminase: Neut_0760.

Name of this pathway: Phenylalanine metabolism - Nitrosomonas eutropha
KEGG pathway net00360
Class: Metabolism > Amino acid metabolism
